Proteasomal Pup-dependent pathway in Micromonospora narathiwatensis

Class: Protein degradation. Proteins placed by automatic annotation (unreviewed entries).

Other members. Genes: pup (GA0070621_1367, A0A1A8ZD55), prcB (GA0070621_1368, A0A1A8ZDG6), pafA (GA0070621_1371, A0A1A8ZDK5), prcA (GA0070621_1369, A0A1A8ZDP9)
